GDP-L-fucose biosynthesis via de novo pathway in Phaeovulum vinaykumarii

Class: Nucleotide-sugar biosynthesis. Proteins placed by automatic annotation (unreviewed entries).

Sub-pathway: GDP-L-fucose from GDP-alpha-D-mannose
Step 2 of 2: GDP-L-fucose synthase (EC 1.1.1.271). Genes: fcl (SAMN05421795_1157, A0A1N7N3L6)
  GDP-beta-L-fucose + NADP(+) = GDP-4-dehydro-alpha-D-rhamnose + NADPH + H(+) [RHEA:18885]
